Complex: Predicted complex ACAT1-ACAT2-STRADB-THAP1
Organism: Homo sapiens
Complex Portal accession: CPX-17082

Components:
- ACAT1 (Acetyl-CoA acetyltransferase, mitochondrial, UniProt P24752)
- ACAT2 (Acetyl-CoA acetyltransferase, cytosolic, UniProt Q9BWD1)
- STRADB (STE20-related kinase adapter protein beta, UniProt Q9C0K7)
- THAP1 (THAP domain-containing protein 1, UniProt Q9NVV9)

hu.MAP: huMAP3_01359.1
Evidence: machine learning method evidence used in automatic assertion (ECO:0008004)